Protein modification > phosphorylation > protein serine/threonine phosphatase superfamily > PPP Fe-Zn-dependent phosphatase families > PP2A-class  phosphatase complexes
Glycine max, MapMan bin assignment (MapMan store resource 533)

Identifier: 18.4.25.1.2
Parent bin: Protein modification > phosphorylation > protein serine/threonine phosphatase superfamily > PPP Fe-Zn-dependent phosphatase families
Child terms with annotated genes: Protein modification > phosphorylation > protein serine/threonine phosphatase superfamily > PPP Fe-Zn-dependent phosphatase families > PP2A-class  phosphatase complexes > scaffold component A (6); Protein modification > phosphorylation > protein serine/threonine phosphatase superfamily > PPP Fe-Zn-dependent phosphatase families > PP2A-class  phosphatase complexes > regulatory component B (5); Protein modification > phosphorylation > protein serine/threonine phosphatase superfamily > PPP Fe-Zn-dependent phosphatase families > PP2A-class  phosphatase complexes > regulatory component B1 (19); Protein modification > phosphorylation > protein serine/threonine phosphatase superfamily > PPP Fe-Zn-dependent phosphatase families > PP2A-class  phosphatase complexes > regulatory component B2 (9); Protein modification > phosphorylation > protein serine/threonine phosphatase superfamily > PPP Fe-Zn-dependent phosphatase families > PP2A-class  phosphatase complexes > catalytic component C (10)

Protein modification > phosphorylation > protein serine/threonine phosphatase superfamily > PPP Fe-Zn-dependent phosphatase families > PP2A-class  phosphatase complexes > scaffold component A (6):
LOC100796862 LOC100819623 LOC100799440 LOC100811658 LOC100781098 glyma.10g070400

Protein modification > phosphorylation > protein serine/threonine phosphatase superfamily > PPP Fe-Zn-dependent phosphatase families > PP2A-class  phosphatase complexes > regulatory component B (5):
- LOC100795137 (serine/threonine protein phosphatase 2A 55 kDa regulatory subunit B)
- LOC100786941 (serine/threonine protein phosphatase 2A 55 kDa regulatory subunit B)
- LOC100789058 (serine/threonine protein phosphatase 2A 55 kDa regulatory subunit B)
- LOC100790801 (serine/threonine protein phosphatase 2A 55 kDa regulatory subunit B)
- LOC100799449 (serine/threonine protein phosphatase 2A 55 kDa regulatory subunit B)

Protein modification > phosphorylation > protein serine/threonine phosphatase superfamily > PPP Fe-Zn-dependent phosphatase families > PP2A-class  phosphatase complexes > regulatory component B1 (19):
LOC100814538 LOC100806230 LOC100775273 LOC100797758 LOC100814349 LOC100798842 LOC100795277 LOC100798308 LOC100795156 LOC100814863 LOC100781390 LOC100786778 LOC100811438 LOC100807697 LOC100788774 LOC100785874 LOC100808283 LOC100775767 LOC100802007

Protein modification > phosphorylation > protein serine/threonine phosphatase superfamily > PPP Fe-Zn-dependent phosphatase families > PP2A-class  phosphatase complexes > regulatory component B2 (9):
- glyma.04g122500
- LOC100776298 (probable serine/threonine-protein phosphatase 2A regulatory subunit B'' subunit TON2)
- LOC100789934 (probable serine/threonine-protein phosphatase 2A regulatory subunit B'' subunit TON2)
- LOC100792998 (probable serine/threonine protein phosphatase 2A regulatory subunit B''delta)
- LOC100793000 (serine/threonine protein phosphatase 2A regulatory subunit B''beta)
- LOC100799748 (probable serine/threonine protein phosphatase 2A regulatory subunit B''delta)
- LOC100804366 (serine/threonine protein phosphatase 2A regulatory subunit B''beta)
- LOC100807531 (probable serine/threonine protein phosphatase 2A regulatory subunit B''delta)
- LOC100815724 (probable serine/threonine protein phosphatase 2A regulatory subunit B''delta)

Protein modification > phosphorylation > protein serine/threonine phosphatase superfamily > PPP Fe-Zn-dependent phosphatase families > PP2A-class  phosphatase complexes > catalytic component C (10):
LOC100775812, LOC100782279, LOC100783950, LOC100784312, LOC100794029, LOC100798408, LOC100801108, LOC100807329, LOC100812326, LOC100817449
